Organism: Aegilops tauschii
Source: MapMan bin assignment (PLAZA 5.0)

Genes assigned to this bin (1):
- AET3Gv20508200

MapMan bin: Amino acid metabolism > biosynthesis > glutamate family > glutamate-derived amino acids > arginine > carbamoyl phosphate synthetase heterodimer > large subunit
Identifier: 4.1.1.1.2.1.1
Parent bin: Amino acid metabolism > biosynthesis > glutamate family > glutamate-derived amino acids > arginine > carbamoyl phosphate synthetase heterodimer
